L-histidine biosynthesis in Butyricicoccus pullicaecorum 1.2

Class: Amino-acid biosynthesis. Proteins placed by automatic annotation (unreviewed entries).

Sub-pathway: L-histidine from 5-phospho-alpha-D-ribose 1-diphosphate
Step 1 of 9: ATP phosphoribosyltransferase (EC 2.4.2.17). Genes: hisZ (HMPREF1526_00891, R8W3Z2)
  1-(5-phospho-beta-D-ribosyl)-ATP + diphosphate = 5-phospho-alpha-D-ribose 1-diphosphate + ATP [RHEA:18473]
Step 2 of 9: phosphoribosyl-ATP diphosphatase (EC 3.6.1.31). Genes: hisE (HMPREF1526_00884, R8VYT0)
  1-(5-phospho-beta-D-ribosyl)-ATP + H2O = 1-(5-phospho-beta-D-ribosyl)-5'-AMP + diphosphate + H(+) [RHEA:22828]
Step 3 of 9: phosphoribosyl-AMP cyclohydrolase (EC 3.5.4.19); phosphoribosyl-ATP diphosphatase (EC 3.6.1.31). Genes: HMPREF1526_00885 (R8VZY6)
  1-(5-phospho-beta-D-ribosyl)-5'-AMP + H2O = 1-(5-phospho-beta-D-ribosyl)-5-[(5-phospho-beta-D-ribosylamino)methylideneamino]imidazole-4-carboxamide [RHEA:20049]
  1-(5-phospho-beta-D-ribosyl)-ATP + H2O = 1-(5-phospho-beta-D-ribosyl)-5'-AMP + diphosphate + H(+) [RHEA:22828]
Step 4 of 9: 1-(5-phosphoribosyl)-5-[(5-phosphoribosylamino)methylideneamino]imidazole-4-carboxamide isomerase (EC 5.3.1.16). Genes: hisA (HMPREF1526_00887, R8VZ61)
  1-(5-phospho-beta-D-ribosyl)-5-[(5-phospho-beta-D-ribosylamino)methylideneamino]imidazole-4-carboxamide = 5-[(5-phospho-1-deoxy-D-ribulos-1-ylimino)methylamino]-1-(5-phospho-beta-D-ribosyl)imidazole-4-carboxamide [RHEA:15469]
Step 5 of 9: imidazole glycerol-phosphate synthase (EC 4.3.2.10). Genes: hisF (HMPREF1526_00886, R8W3Y7)
  5-[(5-phospho-1-deoxy-D-ribulos-1-ylimino)methylamino]-1-(5-phospho-beta-D-ribosyl)imidazole-4-carboxamide + L-glutamine = D-erythro-1-(imidazol-4-yl)glycerol 3-phosphate + 5-amino-1-(5-phospho-beta-D-ribosyl)imidazole-4-carboxamide + L-glutamate + H(+) [RHEA:24793]
Step 5 of 9: imidazole glycerol-phosphate synthase (EC 4.3.2.10); glutaminase (EC 3.5.1.2). Genes: hisH (HMPREF1526_00888, R8VZI5)
  5-[(5-phospho-1-deoxy-D-ribulos-1-ylimino)methylamino]-1-(5-phospho-beta-D-ribosyl)imidazole-4-carboxamide + L-glutamine = D-erythro-1-(imidazol-4-yl)glycerol 3-phosphate + 5-amino-1-(5-phospho-beta-D-ribosyl)imidazole-4-carboxamide + L-glutamate + H(+) [RHEA:24793]
  L-glutamine + H2O = L-glutamate + NH4(+) [RHEA:15889]
Step 6 of 9: imidazoleglycerol-phosphate dehydratase (EC 4.2.1.19). Genes: hisB (HMPREF1526_00889, R8VYT6)
  D-erythro-1-(imidazol-4-yl)glycerol 3-phosphate = 3-(imidazol-4-yl)-2-oxopropyl phosphate + H2O [RHEA:11040]
Step 7 of 9: histidinol-phosphate transaminase (EC 2.6.1.9). Genes: hisC (HMPREF1526_00479, R8W4I1)
  L-histidinol phosphate + 2-oxoglutarate = 3-(imidazol-4-yl)-2-oxopropyl phosphate + L-glutamate [RHEA:23744]
Step 8 of 9: histidinol-phosphatase (EC 3.1.3.15). Genes: HMPREF1526_00200 (R8W4R0)
  L-histidinol phosphate + H2O = L-histidinol + phosphate [RHEA:14465]
Step 9 of 9: histidinol dehydrogenase (EC 1.1.1.23). Genes: hisD (HMPREF1526_00890, R8VZZ1)
  L-histidinol + 2 NAD(+) + H2O = L-histidine + 2 NADH + 3 H(+) [RHEA:20641]
